KBase model GCF_000981545.1: Alanine, aspartate and glutamate metabolism
Organism: Candidatus Filomicrobium marinum
12 reactions and 19 genes.
The model file names no subsystems; reactions are grouped by the subsystem or pathway that their identifiers have in BiGG, VMH, KEGG or MetaCyc, so a group may be only a fragment of its pathway.

reaction | equation | compartment | EC | gene rule | PMID
L-Aspartic acid:oxygen oxidoreductase (deaminating) | H2O + O2 + L-Aspartate => NH3 + H2O2 + Oxaloacetate | cytosol | 1.4.3.16, 1.4.3.2 | YBN1229_RS00445 | -
L-Aspartate:2-oxoglutarate aminotransferase | 2-Oxoglutarate + L-Aspartate <=> L-Glutamate + Oxaloacetate | cytosol | 2.6.1.1 | YBN1229_RS11075 and YBN1229_RS17115 and YBN1229_RS11650 and YBN1229_RS02385 | -
L-glutamine:D-fructose-6-phosphate isomerase (deaminating) | L-Glutamine + D-fructose-6-phosphate <=> L-Glutamate + D-Glucosamine phosphate | cytosol | 2.6.1.16 | YBN1229_RS14880 | -
(S)-1-pyrroline-5-carboxylate:NAD+ oxidoreductase | 2 H2O + NAD + 1-Pyrroline-5-carboxylate <=> NADH + L-Glutamate + H+ | cytosol | 1.5.1.12 | YBN1229_RS01480 | -
L-Glutamate:NAD+ oxidoreductase (deaminating) | H2O + NAD + L-Glutamate <=> NADH + NH3 + 2-Oxoglutarate + H+ | cytosol | 1.4.1.2, 1.4.1.3, 1.4.1.4 | YBN1229_RS02545 | -
L-Glutamate:NADP+ oxidoreductase (deaminating) | H2O + NADP + L-Glutamate <=> NADPH + NH3 + 2-Oxoglutarate + H+ | cytosol | 1.4.1.3, 1.4.1.4 | YBN1229_RS02545 and YBN1229_RS01895 | -
L-Glutamate:NADP+ oxidoreductase (transaminating) | NADP + 2 L-Glutamate <=> NADPH + 2-Oxoglutarate + L-Glutamine + H+ | cytosol | 1.4.1.13 | YBN1229_RS10540 and YBN1229_RS10545 and YBN1229_RS13855 and YBN1229_RS05315 | -
L-aspartate:L-glutamine amido-ligase (AMP-forming) | H2O + ATP + L-Aspartate + L-Glutamine => PPi + AMP + L-Glutamate + 2 H+ + L-Asparagine | cytosol | 6.3.5.4 | YBN1229_RS08060 | -
L-Glutamate:ammonia ligase (ADP-forming) | ATP + NH3 + L-Glutamate => ADP + Phosphate + L-Glutamine + H+ | cytosol | 6.3.1.2 | YBN1229_RS05320 and YBN1229_RS13015 | -
L-Glutamine amidohydrolase | H2O + L-Glutamine => NH3 + L-Glutamate | cytosol | 3.5.1.2, 3.5.1.38, 6.3.5.4 | YBN1229_RS13105 | -
L-Citrulline:L-aspartate ligase (AMP-forming) | ATP + L-Aspartate + Citrulline <=> PPi + AMP + 2 H+ + L-Argininosuccinate | cytosol | 6.3.4.5 | YBN1229_RS04095 | -
2-(Nomega-L-arginino)succinate arginine-lyase (fumarate-forming) | L-Argininosuccinate <=> L-Arginine + Fumarate | cytosol | 4.3.2.1 | YBN1229_RS06130 | -

Genes: YBN1229_RS00445, YBN1229_RS08060, YBN1229_RS06130, YBN1229_RS14880, YBN1229_RS01480, YBN1229_RS02545, YBN1229_RS05320, YBN1229_RS13015, YBN1229_RS13105, YBN1229_RS01895, YBN1229_RS11075, YBN1229_RS17115, YBN1229_RS11650, YBN1229_RS02385, YBN1229_RS04095, YBN1229_RS10540, YBN1229_RS10545, YBN1229_RS13855, YBN1229_RS05315